Lipid metabolism > glycerolipid biosynthesis > phosphatidylethanolamine > mitochondrial phosphatidylserine decarboxylation pathway > membrane juxtaposition-dependent route > MICOS complex > component Mic10
Eragrostis curvula, MapMan bin assignment (PLAZA 5.0)

Identifier: 5.2.4.3.2.1.2
Parent bin: Lipid metabolism > glycerolipid biosynthesis > phosphatidylethanolamine > mitochondrial phosphatidylserine decarboxylation pathway > membrane juxtaposition-dependent route > MICOS complex

Genes assigned to this bin (2):
- EJB05_03500
- EJB05_50670
